Lysine biosynthesis in Arachnia rubra
Subsystem of 1547448.3 (emmamglass/ProbioticsAndWomensHealth), a genome-scale metabolic model of Arachnia rubra. It holds 10 reactions and 16 genes.
The model file names no subsystems; reactions are grouped by the subsystem or pathway that their identifiers have in BiGG, VMH, KEGG or MetaCyc, so a group may be only a fragment of its pathway.
The model names genes by KEGG entries, such as ppc:HMPREF9154_2028. These are probably homologs, not this organism's own genes.

- N-Succinyl-L-2,6-diaminopimelate + 2-Oxoglutarate ⇌ N-Succinyl-L-2-amino-6-oxopimelate + L-Glutamate in the cytosol. N-Succinyl-L-2,6-Diaminoheptanedioate:2-Oxoglutarate Amino-Transferase (EC 2.6.1.17), encoded by ppc:HMPREF9154_2028.
- L-2-Aminoadipate + 2-Oxoglutarate ⇌ L-Glutamate + 2-Oxoadipate in the cytosol. 2-Aminoadipic Aminotransferase (EC 2.6.1.39), encoded by kbs:EPA93_25850 or dor:Desor_4581 or ppc:HMPREF9154_3180 or dai:Desaci_2415.
- tetrahydrodipicolinate + H2O + Succinyl-CoA ⇌ N-Succinyl-L-2-amino-6-oxopimelate + CoA in the cytosol. Succinyl-Coa:2,3,4,5-Tetrahydropyridine-2,6-Dicarboxylate N-Succinyltransferase (EC 2.3.1.117), encoded by ppc:HMPREF9154_1173 or slau:SLA_1436.
- N-Succinyl-L-2,6-diaminopimelate + H2O ⇌ LL-2,6-Diaminopimelate + Succinate in the cytosol. N-Succinyl-LL-2,6-diaminoheptanedioate amidohydrolase (EC 3.5.1.18), encoded by ppc:HMPREF9154_1174 or sgg:SGGBAA2069_c18030.
- LL-2,6-Diaminopimelate ⇌ meso-2,6-Diaminopimelate in the cytosol. DAPE (EC 5.1.1.7), encoded by ppc:HMPREF9154_1378.
- meso-2,6-Diaminopimelate + ATP + UDP-N-acetylmuramoyl-L-alanyl-D-glutamate → UDP-N-acetylmuramoyl-L-alanyl-D-gamma-glutamyl-meso-2-6-diaminopimelate + ADP + Phosphate + H+ in the cytosol. Udp-N-Acetylmuramoyl-L-Alanyl-D-Glutamate:(L)-Meso-2,6-Diaminoheptanedioate Gamma-Ligase (Adp-Forming) (EC 6.3.2.13), encoded by ppc:HMPREF9154_1925.
- Ala-Ala + UDP-N-acetylmuramoyl-L-alanyl-D-gamma-glutamyl-meso-2-6-diaminopimelate + ATP ⇌ UDP-N-acetylmuramoyl-L-alanyl-D-glutamyl-6-carboxy-L-lysyl-D-alanyl- D-alanine + ADP + Phosphate + H+ in the cytosol. UDP-N-acetylmuramoyl-L-alanyl-D-glutamyl-meso-2,6-diaminopimeloyl-D-alanyl-D-alanine synthetase (EC 6.3.2.10, 6.3.2.15), encoded by thu:AC731_011185 or ppc:HMPREF9154_1924 or hmo:HM1_1592.
- H+ + meso-2,6-Diaminopimelate → L-Lysine + CO2 in the cytosol. DAP-decarboxylase (EC 4.1.1.20), encoded by ppc:HMPREF9154_1403.
- NAD + tetrahydrodipicolinate ⇌ Dihydrodipicolinate + NADH + H+ in the cytosol. (S)-2,3,4,5-tetrahydropyridine-2,6-dicarboxylate:NAD(P)+ oxidoreductase (EC 1.3.1.26), encoded by ppc:HMPREF9154_1284.
- NADP + tetrahydrodipicolinate ⇌ NADPH + H+ + Dihydrodipicolinate in the cytosol. (S)-2,3,4,5-tetrahydropyridine-2,6-dicarboxylate:NAD(P)+ oxidoreductase (EC 1.3.1.26), encoded by ppc:HMPREF9154_1284.